Organism: Clavibacter michiganensis subsp. michiganensis NCPPB 382. Proteins placed by automatic annotation (unreviewed entries).

Other members. Genes: rmlD (CMM_1009, A5CPP9)

Pathway: dTDP-L-rhamnose biosynthesis (carbohydrate biosynthesis) in Clavibacter michiganensis subsp. michiganensis NCPPB 382.
